GMP biosynthesis in Thermococcus celericrescens

Class: Purine metabolism. Proteins placed by automatic annotation (unreviewed entries).

Sub-pathway: GMP from XMP (L-Gln route)
Step 1 of 1: GMP synthase (glutamine-hydrolyzing) (EC 6.3.5.2). Genes: guaAA (APY94_03465, A0A117ITY2), guaAB (APY94_03460, A0A124EBH9)
  XMP + L-glutamine + ATP + H2O = GMP + L-glutamate + AMP + diphosphate + 2 H(+) [RHEA:11680]
